Organism: Vigna angularis var. angularis. Proteins placed by automatic annotation (unreviewed entries).

Other members. Genes: Vigan.01G381100 (VIGAN_01381100, A0A0S3R5W4), Vigan.04G115100 (VIGAN_04115100, A0A0S3RTI2), Vigan.04G213700 (VIGAN_04213700, A0A0S3RVP1)

Pathway: polypeptide chain elongation (protein biosynthesis) in Vigna angularis var. angularis.
